Pathway: Exopolysaccharide biosynthesis - Methylogaea oryzae
KEGG pathway moz00543
Organism: Methylogaea oryzae (Prokaryotes > Bacteria > other Gammaproteobacteria > Methylogaea)
Derived from the reference map by orthology, which does not show that the pathway is active here.
Only part of this genome's gene assignments is listed here.
Class: Metabolism > Glycan biosynthesis and metabolism

## Genes
* cysE (MoryE10_25670): serine acetyltransferase [K00640; EC 2.3.1.30]
* MoryE10_26800: serine acetyltransferase [K00640; EC 2.3.1.30]
* pgaC (MoryE10_24750): poly-beta-1,6-N-acetyl-D-glucosamine synthase [K11936; EC 2.4.1.-]
